Organism: Brassica rapa
Source: MapMan bin assignment (PLAZA 5.0)

Genes assigned to this bin (6):
BraA07t31612Z, BraA06t24661Z, BraA02t07004Z, BraA09t41319Z, BraA08t34920Z, BraA06t24659Z

MapMan bin: Chromatin organisation > post-translational histone modification > histone deacetylation > HD1 histone deacetylase family > class-I histone deacetylase activities > SNL-HDA19 histone deacetylase complex > associated component SAP30
Identifier: 12.3.2.1.1.2.4
Parent bin: Chromatin organisation > post-translational histone modification > histone deacetylation > HD1 histone deacetylase family > class-I histone deacetylase activities > SNL-HDA19 histone deacetylase complex
